Kalax.0154s0006 targets (part 2 of 2)
Kalanchoe marnieriana, PlantRegMap

Method: promoter scan with the factor's binding motif, no further support

Genes with the motif in their promoter, continued:
Kalax.0184s0025, Kalax.0018s0127, Kalax.1612s0001, Kalax.0293s0017, Kalax.0062s0059, Kalax.0161s0032, Kalax.0024s0149, Kalax.0164s0087, Kalax.0005s0191, Kalax.0233s0040, Kalax.0204s0005, Kalax.0466s0009, Kalax.0334s0046, Kalax.0006s0026, Kalax.0427s0018, Kalax.0109s0030, Kalax.0181s0010, Kalax.0105s0058, Kalax.0218s0073, Kalax.0227s0050, Kalax.0213s0009, Kalax.0296s0030, Kalax.0035s0033, Kalax.0461s0023, Kalax.0010s0171,
Kalax.0732s0013, Kalax.0003s0198, Kalax.0300s0008, Kalax.0013s0083, Kalax.1270s0001, Kalax.0669s0006, Kalax.0214s0032, Kalax.0275s0034, Kalax.0034s0140, Kalax.0040s0035, Kalax.1175s0003, Kalax.0013s0159, Kalax.0103s0077, Kalax.0643s0006, Kalax.0298s0050, Kalax.1174s0006, Kalax.0502s0025, Kalax.0262s0051, Kalax.0782s0010, Kalax.0907s0002, Kalax.0177s0049, Kalax.0458s0019, Kalax.0110s0082, Kalax.0221s0021, Kalax.0801s0008,
Kalax.0102s0013, Kalax.0063s0026, Kalax.0991s0002, Kalax.0109s0009, Kalax.0411s0032, Kalax.0385s0006, Kalax.0166s0043, Kalax.0550s0002, Kalax.1496s0003, Kalax.0037s0103, Kalax.0820s0014, Kalax.0239s0051, Kalax.0347s0049, Kalax.0468s0027, Kalax.0104s0006, Kalax.0229s0020, Kalax.0020s0155, Kalax.0063s0014, Kalax.0855s0008, Kalax.1343s0006, Kalax.0041s0059, Kalax.0747s0026, Kalax.0176s0024, Kalax.0051s0102, Kalax.0037s0099,
Kalax.0240s0024, Kalax.0120s0002, Kalax.0425s0025, Kalax.0158s0075, Kalax.0106s0007, Kalax.0450s0012, Kalax.1272s0005, Kalax.0011s0183, Kalax.0061s0048, Kalax.0446s0002, Kalax.0572s0015, Kalax.1095s0009, Kalax.0277s0064, Kalax.0037s0116, Kalax.0308s0009, Kalax.0028s0074, Kalax.0263s0009, Kalax.0707s0021, Kalax.0809s0005, Kalax.1361s0002, Kalax.0181s0004, Kalax.0552s0018, Kalax.1693s0001, Kalax.1176s0013, Kalax.0208s0039,
Kalax.0235s0010, Kalax.0250s0020, Kalax.0151s0001, Kalax.0270s0015, Kalax.0383s0018, Kalax.0327s0026, Kalax.0218s0028, Kalax.0449s0024, Kalax.0678s0013, Kalax.0143s0059, Kalax.0007s0146, Kalax.0783s0016, Kalax.0989s0004, Kalax.1123s0008, Kalax.0724s0001, Kalax.0096s0018, Kalax.0742s0013, Kalax.0273s0059, Kalax.1239s0007, Kalax.0025s0115, Kalax.0135s0053, Kalax.0250s0003, Kalax.0040s0012, Kalax.0437s0016, Kalax.1523s0002,
Kalax.0471s0014, Kalax.0152s0031, Kalax.0121s0064, Kalax.0190s0059, Kalax.0944s0008, Kalax.0580s0014, Kalax.0105s0023, Kalax.0146s0001, Kalax.0262s0048, Kalax.0377s0051, Kalax.0290s0018, Kalax.0930s0011, Kalax.0199s0003, Kalax.0341s0028, Kalax.0164s0064, Kalax.0964s0005, Kalax.0336s0035, Kalax.0085s0045, Kalax.0216s0042, Kalax.0033s0108, Kalax.0815s0001, Kalax.0091s0109, Kalax.1103s0014, Kalax.0512s0006, Kalax.0515s0026,
Kalax.1375s0007, Kalax.0098s0032, Kalax.0306s0008, Kalax.0666s0005, Kalax.0080s0042, Kalax.0870s0013, Kalax.0437s0046, Kalax.0006s0221, Kalax.0163s0043, Kalax.0026s0154, Kalax.0414s0006, Kalax.0456s0001, Kalax.0044s0042, Kalax.0018s0183, Kalax.0022s0118, Kalax.0017s0213, Kalax.0007s0147, Kalax.0422s0031, Kalax.0329s0045, Kalax.0058s0003, Kalax.0234s0058, Kalax.0433s0018, Kalax.1037s0002, Kalax.0079s0073, Kalax.0418s0034,
Kalax.1670s0005, Kalax.0037s0074, Kalax.0851s0004, Kalax.0385s0024, Kalax.0039s0186, Kalax.0140s0069, Kalax.0535s0029, Kalax.0662s0018, Kalax.0905s0006, Kalax.0162s0105, Kalax.0153s0011, Kalax.0332s0009, Kalax.0174s0048, Kalax.0172s0031, Kalax.1105s0002, Kalax.0085s0033, Kalax.0231s0029, Kalax.0699s0012, Kalax.0168s0074, Kalax.0996s0011, Kalax.0016s0006, Kalax.0741s0004, Kalax.0076s0079, Kalax.0235s0008, Kalax.0873s0023,
Kalax.1009s0003, Kalax.1191s0004, Kalax.0044s0029, Kalax.0278s0043, Kalax.0251s0028, Kalax.0077s0025, Kalax.0178s0047, Kalax.0222s0026, Kalax.1681s0003, Kalax.0017s0048, Kalax.0064s0035, Kalax.0108s0015, Kalax.0846s0016, Kalax.0370s0033, Kalax.0360s0005, Kalax.0142s0033, Kalax.0296s0031, Kalax.0056s0054, Kalax.0925s0005, Kalax.0270s0047, Kalax.0010s0220, Kalax.0199s0040, Kalax.0077s0030, Kalax.0452s0023, Kalax.0075s0044,
Kalax.0633s0014, Kalax.0485s0016, Kalax.0279s0058, Kalax.0097s0085, Kalax.0729s0018, Kalax.0124s0026, Kalax.0429s0018, Kalax.0036s0031, Kalax.1298s0001, Kalax.0813s0006, Kalax.0087s0008, Kalax.0001s0126, Kalax.0043s0055, Kalax.0107s0030, Kalax.0568s0017, Kalax.1385s0002, Kalax.0022s0132, Kalax.0008s0117, Kalax.0230s0037, Kalax.0294s0021, Kalax.2075s0001, Kalax.0126s0072, Kalax.0375s0034, Kalax.0072s0058, Kalax.1061s0003,
Kalax.0451s0046, Kalax.0189s0008, Kalax.0260s0015, Kalax.0238s0070, Kalax.0118s0046, Kalax.0002s0050, Kalax.0529s0017, Kalax.0189s0007, Kalax.0718s0014, Kalax.0518s0014, Kalax.0293s0040, Kalax.0055s0140, Kalax.0295s0009, Kalax.0095s0063, Kalax.0059s0078, Kalax.0138s0017, Kalax.0811s0017, Kalax.0098s0033, Kalax.0169s0060, Kalax.0128s0028, Kalax.0280s0042, Kalax.0001s0132, Kalax.0263s0015, Kalax.0742s0005, Kalax.0537s0010,
Kalax.1377s0001, Kalax.0070s0007, Kalax.0099s0051, Kalax.0144s0027, Kalax.0567s0032, Kalax.0179s0063, Kalax.0101s0034, Kalax.0042s0055, Kalax.0192s0037, Kalax.0018s0179, Kalax.0494s0016, Kalax.0106s0077, Kalax.0056s0072, Kalax.0860s0001, Kalax.0038s0002, Kalax.1001s0003, Kalax.0792s0009, Kalax.0034s0065, Kalax.0487s0003, Kalax.0072s0076, Kalax.0696s0026, Kalax.0186s0027, Kalax.0283s0046, Kalax.0516s0021, Kalax.0755s0003,
Kalax.0461s0001, Kalax.0483s0029, Kalax.0534s0005, Kalax.0073s0046, Kalax.1320s0002, Kalax.0010s0214, Kalax.0364s0024, Kalax.0328s0042, Kalax.0030s0126, Kalax.0043s0093, Kalax.0011s0062, Kalax.0627s0005, Kalax.0258s0010, Kalax.0098s0011, Kalax.0802s0010, Kalax.1213s0006, Kalax.0042s0050, Kalax.0006s0148, Kalax.0196s0100, Kalax.0900s0008, Kalax.1102s0009, Kalax.0392s0023, Kalax.0132s0052, Kalax.0162s0089, Kalax.0238s0016,
Kalax.0125s0057, Kalax.0849s0007, Kalax.0052s0061, Kalax.0492s0030, Kalax.0345s0016, Kalax.0407s0008, Kalax.0002s0213, Kalax.0722s0019, Kalax.0055s0043, Kalax.0973s0010, Kalax.0014s0151, Kalax.0067s0131, Kalax.0055s0087, Kalax.0578s0018, Kalax.0053s0148, Kalax.0847s0019, Kalax.0019s0121, Kalax.0006s0005, Kalax.1193s0007, Kalax.0027s0160, Kalax.0165s0030, Kalax.0078s0067, Kalax.0113s0011, Kalax.0683s0006, Kalax.0105s0039,
Kalax.0566s0001, Kalax.0062s0062, Kalax.1553s0002, Kalax.0063s0013, Kalax.0077s0070, Kalax.0415s0015, Kalax.0540s0023, Kalax.0044s0143, Kalax.0093s0089, Kalax.0135s0033, Kalax.0050s0005, Kalax.0063s0124, Kalax.0435s0029, Kalax.0087s0056, Kalax.0481s0029, Kalax.0336s0022, Kalax.0054s0126, Kalax.0015s0156, Kalax.1208s0002, Kalax.1255s0010, Kalax.0406s0018, Kalax.1705s0001, Kalax.0085s0098, Kalax.0345s0022, Kalax.0216s0003,
Kalax.0008s0106, Kalax.0132s0051, Kalax.0416s0004, Kalax.0005s0173, Kalax.0079s0035, Kalax.0122s0025, Kalax.0544s0019, Kalax.0012s0116, Kalax.0109s0081, Kalax.0090s0070, Kalax.0018s0173, Kalax.0528s0013, Kalax.0500s0012, Kalax.0732s0008, Kalax.1243s0006, Kalax.0032s0025, Kalax.0485s0006, Kalax.0241s0040, Kalax.0329s0009, Kalax.0237s0011, Kalax.0029s0143, Kalax.0264s0027, Kalax.0010s0261, Kalax.0048s0008, Kalax.0226s0051,
Kalax.0058s0013, Kalax.0476s0016, Kalax.0075s0051, Kalax.0555s0022, Kalax.0218s0011, Kalax.0018s0156, Kalax.0152s0006, Kalax.1528s0005, Kalax.0234s0015, Kalax.0379s0018, Kalax.1742s0002, Kalax.0089s0049, Kalax.0896s0012, Kalax.0294s0009, Kalax.0858s0002, Kalax.1081s0017, Kalax.0006s0211, Kalax.0046s0039, Kalax.0393s0007, Kalax.0931s0002, Kalax.1354s0002, Kalax.0048s0020, Kalax.0228s0008, Kalax.0028s0205, Kalax.1099s0010,
Kalax.0366s0034, Kalax.0013s0046, Kalax.0202s0019, Kalax.0029s0164, Kalax.0726s0025, Kalax.0181s0074, Kalax.0020s0031, Kalax.0407s0017, Kalax.0044s0139, Kalax.0002s0214, Kalax.0195s0076, Kalax.0028s0057, Kalax.0984s0002, Kalax.0312s0011, Kalax.0038s0140, Kalax.0046s0099, Kalax.0309s0027, Kalax.0016s0148, Kalax.1042s0006, Kalax.0062s0007, Kalax.2676s0001, Kalax.0045s0131, Kalax.0196s0013, Kalax.3060s0001, Kalax.0467s0019,
Kalax.0797s0005, Kalax.0998s0010, Kalax.0952s0005, Kalax.0026s0114, Kalax.0281s0001, Kalax.0200s0024, Kalax.0031s0090, Kalax.0195s0060, Kalax.0084s0041, Kalax.0278s0047, Kalax.0770s0004, Kalax.0952s0004, Kalax.0005s0021, Kalax.0137s0020, Kalax.0800s0003, Kalax.0590s0008, Kalax.0186s0028, Kalax.0296s0038, Kalax.0644s0010, Kalax.0002s0292, Kalax.0013s0100, Kalax.0149s0012, Kalax.0007s0072, Kalax.0558s0026, Kalax.0047s0056,
Kalax.0101s0030, Kalax.0088s0026, Kalax.0002s0150, Kalax.0100s0003, Kalax.0618s0010, Kalax.0144s0016, Kalax.0041s0057, Kalax.0042s0138, Kalax.0451s0045, Kalax.0409s0022, Kalax.0249s0008, Kalax.0135s0002, Kalax.0670s0019, Kalax.0550s0020, Kalax.0065s0112, Kalax.0149s0024, Kalax.0447s0021, Kalax.0055s0018, Kalax.0552s0021, Kalax.0434s0023, Kalax.0256s0009, Kalax.0006s0019, Kalax.0013s0112, Kalax.0068s0070, Kalax.0136s0061,
Kalax.0124s0063, Kalax.0935s0002, Kalax.1153s0010, Kalax.0585s0013, Kalax.0002s0162, Kalax.0131s0009, Kalax.0012s0250, Kalax.0221s0022, Kalax.1283s0003, Kalax.0319s0029, Kalax.1042s0004, Kalax.0081s0107, Kalax.0049s0135, Kalax.1462s0003, Kalax.0049s0136, Kalax.0833s0020, Kalax.1444s0003, Kalax.0003s0235, Kalax.0326s0014, Kalax.0233s0034, Kalax.0480s0022, Kalax.0856s0001, Kalax.0418s0032, Kalax.0026s0187, Kalax.0105s0011,
Kalax.0397s0002, Kalax.0064s0064, Kalax.0301s0007, Kalax.0398s0031, Kalax.0852s0002, Kalax.0109s0014, Kalax.0145s0041, Kalax.0248s0027, Kalax.0071s0051, Kalax.0127s0063, Kalax.0168s0080, Kalax.0021s0029, Kalax.0565s0003, Kalax.0141s0071, Kalax.0189s0042, Kalax.0170s0039, Kalax.0793s0010, Kalax.0221s0031, Kalax.0033s0083, Kalax.1342s0003, Kalax.0810s0008, Kalax.0773s0022, Kalax.1300s0004, Kalax.0129s0006, Kalax.0103s0016,
Kalax.0810s0026, Kalax.0636s0028, Kalax.0002s0149, Kalax.0174s0057, Kalax.0006s0223, Kalax.0146s0038, Kalax.0622s0012, Kalax.0754s0013, Kalax.0295s0025, Kalax.0376s0017, Kalax.0092s0047, Kalax.0366s0003, Kalax.1137s0004, Kalax.0750s0005, Kalax.1005s0009, Kalax.0162s0052, Kalax.0429s0014, Kalax.0124s0069, Kalax.0311s0026, Kalax.0014s0034, Kalax.0022s0146, Kalax.0249s0045, Kalax.0348s0029, Kalax.0873s0022, Kalax.1430s0001,
Kalax.0833s0006, Kalax.1037s0001, Kalax.0058s0090, Kalax.0116s0067, Kalax.0670s0023, Kalax.0797s0006, Kalax.0373s0017, Kalax.0344s0006, Kalax.0172s0002, Kalax.0398s0011, Kalax.0139s0032, Kalax.0466s0003, Kalax.0407s0030, Kalax.0371s0001, Kalax.0269s0043, Kalax.1108s0003, Kalax.0273s0054, Kalax.0180s0022, Kalax.0535s0008, Kalax.0556s0004, Kalax.0081s0034, Kalax.0463s0014, Kalax.1750s0002, Kalax.0250s0012, Kalax.0435s0042,
Kalax.0556s0007, Kalax.0973s0006, Kalax.0114s0097, Kalax.0606s0014, Kalax.0025s0122, Kalax.0451s0062, Kalax.1094s0006, Kalax.0014s0010, Kalax.1291s0003, Kalax.1151s0006, Kalax.0302s0022, Kalax.0299s0013, Kalax.0877s0008, Kalax.0670s0006, Kalax.0220s0040, Kalax.0018s0112, Kalax.0116s0063, Kalax.0015s0195, Kalax.0042s0081, Kalax.1193s0006, Kalax.0917s0012, Kalax.0237s0033, Kalax.0028s0121, Kalax.0805s0020, Kalax.0055s0118,
Kalax.0072s0099, Kalax.0092s0033, Kalax.0811s0015, Kalax.1182s0010, Kalax.0676s0009, Kalax.0740s0014, Kalax.0481s0013, Kalax.0289s0044, Kalax.0132s0025, Kalax.0336s0006, Kalax.0392s0017, Kalax.0217s0041, Kalax.0017s0170, Kalax.0191s0037, Kalax.0596s0008, Kalax.0063s0079, Kalax.0028s0163, Kalax.0009s0041, Kalax.2881s0001, Kalax.0190s0044, Kalax.0875s0007, Kalax.0044s0025, Kalax.0175s0002, Kalax.0230s0017, Kalax.0208s0047,
Kalax.0163s0030, Kalax.0057s0044, Kalax.0298s0036, Kalax.0669s0007, Kalax.0082s0040, Kalax.0518s0024, Kalax.1449s0002, Kalax.0014s0141, Kalax.0210s0003, Kalax.0445s0048, Kalax.0061s0071, Kalax.0020s0098, Kalax.1809s0001, Kalax.0135s0004, Kalax.0002s0080, Kalax.0180s0052, Kalax.0136s0096, Kalax.0105s0073, Kalax.0548s0011, Kalax.0141s0006, Kalax.0333s0037, Kalax.0291s0016, Kalax.0114s0098, Kalax.1022s0005, Kalax.0185s0048,
Kalax.0078s0066, Kalax.0009s0055, Kalax.0177s0005, Kalax.0162s0007, Kalax.0660s0003, Kalax.0045s0011, Kalax.0540s0008, Kalax.0803s0010, Kalax.0399s0025, Kalax.0002s0227, Kalax.0284s0014, Kalax.0205s0007, Kalax.0827s0002, Kalax.0820s0010, Kalax.0139s0046, Kalax.0896s0006, Kalax.0575s0024, Kalax.0138s0023, Kalax.0157s0056, Kalax.0565s0008, Kalax.1078s0008, Kalax.0380s0004, Kalax.0276s0023, Kalax.0036s0009, Kalax.0037s0011,
Kalax.0235s0034, Kalax.0132s0044, Kalax.1090s0002, Kalax.0016s0060, Kalax.0021s0056, Kalax.0213s0045, Kalax.0241s0070, Kalax.0634s0001, Kalax.0291s0019, Kalax.1033s0003, Kalax.0463s0011, Kalax.0206s0027, Kalax.0347s0039, Kalax.0021s0109, Kalax.0901s0005, Kalax.1544s0001, Kalax.0029s0087, Kalax.0575s0011, Kalax.0135s0072, Kalax.0016s0238, Kalax.0507s0020, Kalax.0116s0007, Kalax.0048s0115, Kalax.0825s0007, Kalax.0231s0005,
Kalax.0200s0006, Kalax.0640s0005, Kalax.1013s0005, Kalax.0808s0007, Kalax.0816s0003, Kalax.0253s0054, Kalax.0204s0039, Kalax.0328s0015, Kalax.0139s0030, Kalax.1083s0010, Kalax.0067s0044, Kalax.0274s0023, Kalax.0196s0090, Kalax.0097s0104, Kalax.0356s0002, Kalax.0395s0017, Kalax.0029s0096, Kalax.0057s0157, Kalax.0008s0042, Kalax.0056s0028, Kalax.0100s0013, Kalax.1520s0001, Kalax.0061s0046, Kalax.0117s0074, Kalax.0046s0086,
Kalax.0057s0006, Kalax.0056s0105, Kalax.0267s0041, Kalax.0079s0010, Kalax.0076s0062, Kalax.0022s0160, Kalax.0005s0206, Kalax.0869s0004, Kalax.0043s0081, Kalax.0267s0012, Kalax.0411s0024, Kalax.0407s0025, Kalax.0591s0004, Kalax.0473s0012, Kalax.0016s0091, Kalax.0459s0016, Kalax.0164s0029, Kalax.0107s0004, Kalax.0398s0007, Kalax.0206s0068, Kalax.0182s0022, Kalax.0213s0053, Kalax.0270s0032, Kalax.0021s0146, Kalax.0677s0022,
Kalax.1499s0001, Kalax.0029s0083, Kalax.0767s0005, Kalax.0053s0077, Kalax.0092s0034, Kalax.0152s0072, Kalax.1457s0008, Kalax.0225s0042, Kalax.0053s0009, Kalax.0077s0009, Kalax.0434s0027, Kalax.0107s0025, Kalax.0844s0017, Kalax.0106s0047, Kalax.0578s0010, Kalax.0196s0006, Kalax.0760s0017, Kalax.0225s0014, Kalax.0030s0107, Kalax.0987s0003, Kalax.0017s0222, Kalax.0757s0013, Kalax.0026s0003, Kalax.0232s0010, Kalax.0058s0068,
Kalax.0534s0011, Kalax.1420s0001, Kalax.0063s0075, Kalax.0014s0030, Kalax.0039s0149, Kalax.0036s0022, Kalax.0352s0012, Kalax.0205s0050, Kalax.0009s0254, Kalax.1507s0004, Kalax.1772s0001, Kalax.0512s0029, Kalax.0018s0146, Kalax.0004s0243, Kalax.0473s0015, Kalax.0057s0087, Kalax.0294s0032, Kalax.0044s0151, Kalax.0050s0096, Kalax.0406s0014, Kalax.0093s0031, Kalax.0253s0022, Kalax.0273s0043, Kalax.0057s0063, Kalax.0527s0018,
Kalax.1243s0001, Kalax.0493s0041, Kalax.0429s0021, Kalax.0089s0056, Kalax.0159s0029, Kalax.0085s0090, Kalax.0354s0017, Kalax.0031s0074, Kalax.1091s0010, Kalax.0238s0057, Kalax.0270s0054, Kalax.0516s0024, Kalax.0968s0010, Kalax.0002s0069, Kalax.0396s0037, Kalax.0179s0036, Kalax.0285s0056, Kalax.0226s0037, Kalax.0028s0008, Kalax.0097s0084, Kalax.0105s0079, Kalax.0507s0017, Kalax.0608s0041, Kalax.1026s0007, Kalax.0067s0109,
Kalax.0016s0199, Kalax.0339s0009, Kalax.0045s0084, Kalax.0012s0243, Kalax.1038s0002, Kalax.0617s0020, Kalax.0120s0058, Kalax.0005s0192, Kalax.0145s0015, Kalax.0121s0023, Kalax.0703s0017, Kalax.0901s0014, Kalax.0622s0005, Kalax.0003s0027, Kalax.0184s0039, Kalax.0531s0011, Kalax.0285s0023, Kalax.0201s0064, Kalax.0515s0025, Kalax.0167s0001, Kalax.0008s0108, Kalax.0082s0095, Kalax.0356s0013, Kalax.0208s0036, Kalax.0046s0087,
Kalax.1072s0012, Kalax.0001s0180, Kalax.0554s0028, Kalax.0683s0012, Kalax.0522s0009, Kalax.0144s0037, Kalax.0052s0078, Kalax.0061s0117, Kalax.0375s0020, Kalax.0189s0062, Kalax.0274s0031, Kalax.0101s0035, Kalax.0292s0046, Kalax.0057s0037, Kalax.0033s0112, Kalax.0847s0018, Kalax.0009s0261, Kalax.0051s0075, Kalax.0580s0019, Kalax.0342s0026, Kalax.0625s0003, Kalax.1116s0013, Kalax.0588s0014, Kalax.0033s0025, Kalax.0052s0027,
Kalax.0114s0032, Kalax.0445s0050, Kalax.0007s0099, Kalax.0057s0163, Kalax.0124s0075, Kalax.0112s0016, Kalax.0691s0014, Kalax.0300s0041, Kalax.1849s0003, Kalax.0445s0039, Kalax.0847s0003, Kalax.0800s0002, Kalax.0456s0012, Kalax.0945s0014, Kalax.0962s0006, Kalax.1031s0001, Kalax.0078s0079, Kalax.0366s0032, Kalax.0076s0041, Kalax.0192s0050, Kalax.0516s0026, Kalax.0135s0035, Kalax.0199s0053, Kalax.1156s0003, Kalax.0509s0007,
Kalax.0136s0124, Kalax.0089s0099, Kalax.0074s0024, Kalax.0298s0040, Kalax.0387s0024, Kalax.0051s0049, Kalax.0060s0146, Kalax.0151s0051, Kalax.0181s0077, Kalax.0069s0050, Kalax.0157s0057, Kalax.0131s0032, Kalax.0105s0044, Kalax.0061s0093, Kalax.1026s0001, Kalax.0004s0267, Kalax.0311s0004, Kalax.1051s0010, Kalax.0199s0051, Kalax.0320s0006, Kalax.0065s0054, Kalax.0038s0012, Kalax.0170s0058, Kalax.0036s0023, Kalax.0196s0004,
Kalax.0899s0010, Kalax.1764s0001, Kalax.0054s0046, Kalax.0579s0025, Kalax.0277s0060, Kalax.0146s0084, Kalax.0256s0052, Kalax.0109s0027, Kalax.0001s0130, Kalax.0217s0029, Kalax.0003s0268, Kalax.1322s0003, Kalax.0181s0028, Kalax.0739s0012, Kalax.0838s0003, Kalax.0006s0011, Kalax.0107s0020, Kalax.0320s0007, Kalax.1337s0002, Kalax.0016s0150, Kalax.0158s0005, Kalax.0296s0026, Kalax.0022s0155, Kalax.0005s0220, Kalax.0305s0043,
Kalax.0347s0015, Kalax.0772s0011, Kalax.0227s0027, Kalax.0218s0012, Kalax.0166s0044, Kalax.0013s0156, Kalax.0129s0031, Kalax.0229s0073, Kalax.0057s0121, Kalax.1794s0001, Kalax.0828s0022, Kalax.0284s0047, Kalax.0825s0009, Kalax.1167s0005, Kalax.0152s0071, Kalax.0810s0020, Kalax.0164s0005, Kalax.0032s0162, Kalax.0024s0060, Kalax.0123s0035, Kalax.0210s0023, Kalax.0500s0002, Kalax.0093s0058, Kalax.0191s0022, Kalax.0037s0141,
Kalax.0011s0028, Kalax.0862s0002, Kalax.0490s0032, Kalax.0128s0068, Kalax.0258s0044, Kalax.2100s0001, Kalax.0004s0241, Kalax.0284s0045, Kalax.0003s0142, Kalax.0061s0126, Kalax.0954s0004, Kalax.0002s0045, Kalax.0509s0005, Kalax.0332s0031, Kalax.0012s0019, Kalax.0031s0040, Kalax.0184s0014, Kalax.0007s0163, Kalax.0012s0069, Kalax.0201s0040, Kalax.0416s0019, Kalax.0346s0015, Kalax.0224s0005, Kalax.0552s0019, Kalax.0257s0004,
Kalax.0464s0027, Kalax.0205s0035, Kalax.0216s0002, Kalax.0343s0011, Kalax.0118s0062, Kalax.0665s0006, Kalax.0320s0012, Kalax.0030s0133, Kalax.0016s0018, Kalax.0768s0004, Kalax.0131s0035, Kalax.0139s0058, Kalax.0182s0021, Kalax.0776s0009, Kalax.0192s0053, Kalax.0913s0009, Kalax.0047s0092, Kalax.0635s0016, Kalax.0638s0002, Kalax.0229s0004, Kalax.0598s0019, Kalax.0007s0119, Kalax.0142s0014, Kalax.0061s0027, Kalax.0273s0012,
Kalax.0047s0107, Kalax.0256s0014, Kalax.0261s0002, Kalax.0037s0049, Kalax.0195s0028, Kalax.0279s0004, Kalax.0222s0001, Kalax.0027s0016, Kalax.0190s0021, Kalax.0259s0024, Kalax.0139s0043, Kalax.0218s0023, Kalax.0908s0003, Kalax.0292s0019, Kalax.0087s0013, Kalax.0116s0053, Kalax.0329s0011, Kalax.0943s0012, Kalax.0166s0030, Kalax.0832s0008, Kalax.0002s0257, Kalax.0304s0032, Kalax.0107s0015, Kalax.0019s0056, Kalax.0634s0007,
Kalax.0185s0050, Kalax.0489s0002, Kalax.0348s0035, Kalax.0051s0013, Kalax.0063s0097, Kalax.0434s0026, Kalax.0299s0026, Kalax.1605s0002, Kalax.0038s0164, Kalax.0515s0022, Kalax.0018s0132, Kalax.0011s0172, Kalax.0203s0051, Kalax.0069s0019, Kalax.0336s0012, Kalax.0269s0004, Kalax.1175s0001, Kalax.0053s0087, Kalax.0172s0053, Kalax.0336s0024, Kalax.0137s0083, Kalax.0542s0015, Kalax.0130s0069, Kalax.0171s0004, Kalax.0354s0009,
Kalax.0769s0012, Kalax.0018s0059, Kalax.0007s0092, Kalax.0027s0141, Kalax.0890s0008, Kalax.0079s0058, Kalax.0001s0002, Kalax.0563s0003, Kalax.0771s0012, Kalax.0252s0012, Kalax.0408s0021, Kalax.0775s0015, Kalax.0655s0001, Kalax.0014s0103, Kalax.0050s0027, Kalax.1935s0002, Kalax.0616s0006, Kalax.1306s0001, Kalax.0057s0026, Kalax.0006s0138, Kalax.0331s0020, Kalax.0355s0029, Kalax.0270s0026, Kalax.0409s0036, Kalax.0451s0029,
Kalax.0978s0003, Kalax.1526s0005, Kalax.0012s0013, Kalax.0693s0002, Kalax.0025s0022, Kalax.0441s0012, Kalax.1607s0005, Kalax.0731s0009, Kalax.0224s0012, Kalax.0071s0016, Kalax.0022s0110, Kalax.0310s0014, Kalax.0622s0014, Kalax.0948s0007, Kalax.0407s0046, Kalax.0174s0058, Kalax.0064s0083, Kalax.0884s0002, Kalax.0336s0025, Kalax.0089s0073, Kalax.0273s0055, Kalax.0065s0050, Kalax.0037s0027, Kalax.1236s0006, Kalax.0250s0044,
Kalax.0363s0001, Kalax.0046s0098, Kalax.1627s0004, Kalax.1404s0007, Kalax.0858s0004, Kalax.0121s0015, Kalax.0605s0011, Kalax.0115s0060, Kalax.0021s0030, Kalax.0115s0051, Kalax.0234s0071, Kalax.0405s0019, Kalax.0715s0001, Kalax.0072s0088, Kalax.0644s0025, Kalax.0093s0035, Kalax.0792s0008, Kalax.0198s0013, Kalax.0250s0047, Kalax.0610s0031, Kalax.1449s0003, Kalax.0419s0003, Kalax.1305s0003, Kalax.0206s0008, Kalax.0001s0046,
Kalax.0249s0009, Kalax.0625s0016, Kalax.0308s0035, Kalax.0965s0003, Kalax.0207s0016, Kalax.0114s0102, Kalax.0778s0004, Kalax.0482s0018, Kalax.0289s0022, Kalax.0414s0012, Kalax.0152s0001, Kalax.0118s0025, Kalax.0174s0035, Kalax.0160s0018, Kalax.0067s0052, Kalax.0034s0030, Kalax.0078s0045, Kalax.0021s0022, Kalax.0075s0077, Kalax.0006s0162, Kalax.0693s0004, Kalax.0351s0030, Kalax.0006s0096, Kalax.0462s0013, Kalax.0002s0231,
Kalax.0489s0005, Kalax.0622s0011, Kalax.0238s0001, Kalax.0042s0111, Kalax.0251s0030, Kalax.0185s0057, Kalax.0026s0192, Kalax.0006s0057, Kalax.0012s0085, Kalax.0128s0032, Kalax.0012s0210, Kalax.0177s0085, Kalax.0049s0026, Kalax.0241s0033, Kalax.0270s0031, Kalax.0530s0029, Kalax.0092s0023, Kalax.0127s0013, Kalax.1307s0001, Kalax.0269s0011, Kalax.0258s0001, Kalax.0939s0013, Kalax.0238s0071, Kalax.0034s0142, Kalax.0541s0011,
Kalax.0246s0016, Kalax.0002s0264, Kalax.0516s0027, Kalax.0898s0012, Kalax.1045s0007, Kalax.0828s0017, Kalax.0004s0169, Kalax.0343s0002, Kalax.0214s0020, Kalax.0338s0027, Kalax.0755s0010, Kalax.0285s0030, Kalax.0891s0009, Kalax.0155s0058, Kalax.0880s0011, Kalax.0034s0022, Kalax.0011s0216, Kalax.0703s0014, Kalax.0054s0029, Kalax.0544s0041, Kalax.0003s0267, Kalax.0397s0023, Kalax.1173s0001, Kalax.0110s0057, Kalax.0032s0120,
Kalax.0683s0013, Kalax.0019s0103, Kalax.0452s0004, Kalax.0268s0035, Kalax.0818s0001, Kalax.2070s0001, Kalax.0033s0141, Kalax.0115s0061, Kalax.0051s0018, Kalax.0704s0027, Kalax.0786s0011, Kalax.0629s0011, Kalax.0633s0016, Kalax.0182s0008, Kalax.0160s0039, Kalax.0119s0004, Kalax.0086s0038, Kalax.0745s0011, Kalax.0072s0071, Kalax.0070s0022, Kalax.0146s0070, Kalax.0027s0050, Kalax.0082s0049, Kalax.1437s0002, Kalax.0608s0004,
Kalax.0475s0016, Kalax.0316s0002, Kalax.0237s0004, Kalax.0707s0001, Kalax.0329s0005, Kalax.0006s0213, Kalax.0460s0026, Kalax.0105s0055, Kalax.0094s0062, Kalax.0150s0074, Kalax.0002s0074, Kalax.0319s0048, Kalax.0263s0008, Kalax.0093s0079, Kalax.0136s0123, Kalax.0018s0167, Kalax.0199s0015, Kalax.0128s0080, Kalax.0067s0112, Kalax.0142s0037, Kalax.0384s0035, Kalax.1262s0007, Kalax.1459s0001, Kalax.0370s0017, Kalax.0069s0060,
Kalax.0018s0187, Kalax.0688s0005, Kalax.0352s0058, Kalax.0009s0111, Kalax.0091s0004, Kalax.0219s0040, Kalax.0506s0021, Kalax.0114s0001, Kalax.0347s0006, Kalax.0253s0026, Kalax.0126s0032, Kalax.1071s0002, Kalax.0452s0001, Kalax.0239s0004, Kalax.0191s0046, Kalax.1335s0006, Kalax.0072s0032, Kalax.0071s0015, Kalax.0030s0146, Kalax.0232s0052, Kalax.0071s0055, Kalax.0453s0005, Kalax.0213s0017, Kalax.0248s0040, Kalax.0080s0015,
Kalax.0086s0102, Kalax.0083s0042, Kalax.0983s0015, Kalax.0034s0058, Kalax.0623s0004, Kalax.2076s0001, Kalax.0340s0036, Kalax.0020s0184, Kalax.0388s0028, Kalax.0661s0015, Kalax.0016s0178, Kalax.0020s0012, Kalax.0984s0006, Kalax.1214s0002, Kalax.0419s0008, Kalax.0544s0008, Kalax.0091s0015, Kalax.0831s0012, Kalax.0144s0066, Kalax.0100s0050, Kalax.1006s0003, Kalax.0124s0042, Kalax.0596s0030, Kalax.0041s0138, Kalax.0253s0036,
Kalax.0182s0055, Kalax.0031s0015, Kalax.0034s0104, Kalax.0203s0045, Kalax.0142s0069, Kalax.0221s0027, Kalax.1424s0005, Kalax.0517s0007, Kalax.0627s0008, Kalax.0516s0006, Kalax.0014s0179, Kalax.0216s0017, Kalax.0351s0018, Kalax.0778s0012, Kalax.0601s0014, Kalax.0022s0130, Kalax.0869s0001, Kalax.0093s0073, Kalax.0105s0028, Kalax.0015s0179, Kalax.0353s0021, Kalax.0023s0109, Kalax.0022s0186, Kalax.0140s0053, Kalax.0287s0034,
Kalax.0040s0117, Kalax.0545s0002, Kalax.0792s0001, Kalax.0005s0127, Kalax.0013s0200, Kalax.0843s0009, Kalax.0085s0079, Kalax.0436s0003, Kalax.0173s0011, Kalax.0204s0020, Kalax.0477s0011, Kalax.1924s0001, Kalax.0561s0016, Kalax.0357s0024, Kalax.0110s0040, Kalax.0309s0016, Kalax.0137s0007, Kalax.0033s0098, Kalax.1275s0007, Kalax.0787s0011, Kalax.0036s0133, Kalax.0005s0086, Kalax.0327s0049, Kalax.0013s0077, Kalax.0465s0019,
Kalax.1362s0004, Kalax.0036s0084, Kalax.0573s0002, Kalax.0756s0008, Kalax.0002s0203, Kalax.1093s0003, Kalax.0043s0020, Kalax.0075s0073, Kalax.0446s0013, Kalax.0278s0044, Kalax.0267s0015, Kalax.0016s0221, Kalax.0006s0140, Kalax.0007s0038, Kalax.0084s0022, Kalax.0588s0022, Kalax.0278s0033, Kalax.0328s0048, Kalax.0004s0024, Kalax.0335s0031, Kalax.0351s0058, Kalax.0002s0025, Kalax.0027s0055, Kalax.0772s0001, Kalax.0033s0160,
Kalax.0020s0004, Kalax.0355s0026, Kalax.0081s0070, Kalax.0227s0028, Kalax.0810s0011, Kalax.0185s0030, Kalax.0660s0015, Kalax.0505s0008, Kalax.0053s0083, Kalax.0134s0059, Kalax.1297s0003, Kalax.0158s0065, Kalax.0214s0003, Kalax.0159s0054, Kalax.1686s0003, Kalax.0028s0175, Kalax.0721s0012, Kalax.0418s0008, Kalax.0035s0129, Kalax.0432s0014, Kalax.0056s0012, Kalax.0078s0021, Kalax.0055s0055, Kalax.0073s0014, Kalax.0260s0002,
Kalax.0019s0025, Kalax.0022s0163, Kalax.0329s0022, Kalax.1458s0001, Kalax.0168s0061, Kalax.0242s0009, Kalax.0002s0042, Kalax.0081s0064, Kalax.0647s0014, Kalax.1134s0005, Kalax.0201s0010, Kalax.0013s0132, Kalax.0060s0071, Kalax.0022s0157, Kalax.0017s0026, Kalax.0188s0028, Kalax.0009s0072, Kalax.0646s0017, Kalax.0204s0047, Kalax.0558s0015, Kalax.0033s0086, Kalax.0760s0016, Kalax.0886s0006, Kalax.1096s0004, Kalax.0527s0005,
Kalax.0156s0014, Kalax.0530s0012, Kalax.0821s0002, Kalax.0511s0007, Kalax.1437s0004, Kalax.0085s0050, Kalax.0282s0022, Kalax.0057s0107, Kalax.0031s0064, Kalax.0273s0049, Kalax.0811s0008, Kalax.0641s0004, Kalax.0858s0013, Kalax.0088s0088, Kalax.0387s0039, Kalax.0746s0002, Kalax.0049s0006, Kalax.0941s0002, Kalax.0323s0019, Kalax.0509s0022, Kalax.0033s0125, Kalax.0064s0107, Kalax.0791s0019, Kalax.0156s0037, Kalax.0182s0028,
Kalax.0943s0008, Kalax.0079s0007, Kalax.0386s0013, Kalax.0061s0052, Kalax.0541s0016, Kalax.0005s0260, Kalax.0454s0020, Kalax.0008s0206, Kalax.0117s0008, Kalax.0026s0125, Kalax.0151s0046, Kalax.0038s0128, Kalax.0031s0116, Kalax.0077s0046, Kalax.0751s0012, Kalax.0164s0052, Kalax.0008s0084, Kalax.0495s0008, Kalax.0163s0032, Kalax.0186s0002, Kalax.0024s0080, Kalax.1099s0011, Kalax.0086s0104, Kalax.0916s0009, Kalax.0347s0035,
Kalax.0026s0111, Kalax.0734s0005, Kalax.1186s0009, Kalax.0032s0073, Kalax.0582s0023, Kalax.0029s0030, Kalax.0344s0008, Kalax.0734s0006, Kalax.0831s0005, Kalax.1910s0003, Kalax.1553s0001, Kalax.0032s0034, Kalax.0273s0007, Kalax.0114s0101, Kalax.0299s0027, Kalax.0053s0111, Kalax.0016s0143, Kalax.1057s0012, Kalax.0835s0004, Kalax.0946s0005, Kalax.1525s0005, Kalax.0007s0046, Kalax.0428s0016, Kalax.0608s0017, Kalax.0395s0037,
Kalax.0244s0049, Kalax.0421s0042, Kalax.0754s0011, Kalax.0168s0010, Kalax.0856s0015, Kalax.0181s0071, Kalax.0384s0025, Kalax.0588s0008, Kalax.0232s0058, Kalax.0119s0056, Kalax.0623s0014, Kalax.0588s0017, Kalax.0400s0029, Kalax.0347s0029, Kalax.0082s0034, Kalax.1062s0001, Kalax.0074s0073, Kalax.0177s0009, Kalax.0853s0004, Kalax.0210s0059, Kalax.0425s0020, Kalax.2874s0001, Kalax.0165s0057, Kalax.0019s0060, Kalax.0162s0104,
Kalax.0015s0175, Kalax.0341s0001, Kalax.0060s0025, Kalax.0063s0144, Kalax.0735s0020, Kalax.0162s0004, Kalax.0074s0044, Kalax.1289s0002, Kalax.0022s0209, Kalax.0239s0038, Kalax.0062s0025, Kalax.0163s0010, Kalax.0432s0031, Kalax.0437s0050, Kalax.1296s0002, Kalax.0038s0169, Kalax.0892s0007, Kalax.0785s0023, Kalax.0273s0042, Kalax.0277s0030, Kalax.0068s0053, Kalax.0711s0003, Kalax.0632s0007, Kalax.0034s0063, Kalax.0173s0013,
Kalax.0056s0144, Kalax.0097s0023, Kalax.0106s0055, Kalax.0221s0002, Kalax.0658s0020, Kalax.0225s0033, Kalax.0034s0035, Kalax.0552s0027, Kalax.0451s0028, Kalax.0402s0015, Kalax.0095s0017, Kalax.0246s0017, Kalax.0064s0071, Kalax.0866s0002, Kalax.1270s0009, Kalax.0043s0130, Kalax.0012s0124, Kalax.0899s0016, Kalax.0018s0054, Kalax.0327s0001, Kalax.1118s0013, Kalax.0445s0041, Kalax.0230s0012, Kalax.0113s0043, Kalax.0004s0150,
Kalax.0290s0012, Kalax.0072s0083, Kalax.0052s0066, Kalax.0204s0024, Kalax.0764s0012, Kalax.0004s0037, Kalax.0894s0008, Kalax.0041s0078, Kalax.0074s0047, Kalax.0483s0023, Kalax.0072s0011, Kalax.0069s0006, Kalax.0842s0001, Kalax.1222s0002, Kalax.1101s0001, Kalax.0959s0001, Kalax.0287s0022, Kalax.0048s0024, Kalax.0432s0025, Kalax.0447s0029, Kalax.0142s0073, Kalax.0707s0003, Kalax.0298s0060, Kalax.0270s0002, Kalax.1527s0001,
Kalax.0805s0014, Kalax.0342s0024, Kalax.0034s0180, Kalax.0074s0046, Kalax.0016s0009, Kalax.0767s0006, Kalax.0638s0020, Kalax.0039s0162, Kalax.0015s0091, Kalax.0263s0004, Kalax.0499s0024, Kalax.0046s0021, Kalax.0005s0247, Kalax.0124s0009, Kalax.0862s0012, Kalax.0009s0061, Kalax.0156s0057, Kalax.0167s0047, Kalax.0492s0040, Kalax.0778s0010, Kalax.0036s0076, Kalax.0418s0033, Kalax.0415s0014, Kalax.0118s0064, Kalax.0031s0089,
Kalax.1121s0001, Kalax.1018s0005, Kalax.0058s0050, Kalax.0148s0013, Kalax.0239s0011, Kalax.0152s0011, Kalax.0115s0058, Kalax.0152s0063, Kalax.0060s0100, Kalax.0112s0054, Kalax.0085s0082, Kalax.0423s0021, Kalax.0008s0107, Kalax.0006s0027, Kalax.0135s0083, Kalax.0098s0029, Kalax.0005s0073, Kalax.0230s0048, Kalax.0193s0019, Kalax.0173s0057, Kalax.0157s0043, Kalax.0743s0002, Kalax.0170s0064, Kalax.0530s0005, Kalax.0790s0014,
Kalax.0063s0024, Kalax.0056s0080, Kalax.1073s0003, Kalax.0895s0006, Kalax.0116s0034, Kalax.0765s0016, Kalax.0178s0084, Kalax.0353s0029, Kalax.0577s0019, Kalax.0096s0076, Kalax.0154s0021, Kalax.0065s0055, Kalax.0054s0054, Kalax.0004s0327, Kalax.1025s0009, Kalax.0030s0148, Kalax.0255s0024, Kalax.0204s0053, Kalax.0497s0006, Kalax.0009s0126, Kalax.0518s0009, Kalax.0265s0010, Kalax.0588s0004, Kalax.0144s0042, Kalax.0335s0028,
Kalax.0189s0076, Kalax.0047s0040, Kalax.0290s0010, Kalax.0055s0022, Kalax.0931s0010, Kalax.0387s0007, Kalax.0210s0024, Kalax.0731s0006, Kalax.0421s0054, Kalax.0143s0057, Kalax.0873s0003, Kalax.0110s0033, Kalax.0670s0020, Kalax.1054s0001, Kalax.1434s0010, Kalax.1422s0001, Kalax.0655s0019, Kalax.0364s0023, Kalax.0478s0007, Kalax.0822s0003, Kalax.0300s0034, Kalax.0593s0023, Kalax.0036s0147, Kalax.0433s0013, Kalax.0487s0001,
Kalax.0121s0017, Kalax.0016s0232, Kalax.0163s0012, Kalax.0317s0013, Kalax.0100s0040, Kalax.0073s0055, Kalax.0211s0051, Kalax.0034s0089, Kalax.0441s0023, Kalax.0025s0045, Kalax.0022s0111, Kalax.0233s0041, Kalax.0847s0015, Kalax.1069s0004, Kalax.0105s0060, Kalax.0289s0041, Kalax.0128s0025, Kalax.0096s0030, Kalax.0215s0008, Kalax.0206s0015, Kalax.0262s0055, Kalax.0865s0005, Kalax.0684s0010, Kalax.0434s0037, Kalax.0603s0025,
Kalax.0621s0025, Kalax.0158s0004, Kalax.1868s0002, Kalax.0441s0031, Kalax.0154s0003, Kalax.0216s0060, Kalax.0072s0056, Kalax.0164s0026, Kalax.0671s0015, Kalax.0695s0005, Kalax.0606s0027, Kalax.0698s0023, Kalax.0332s0006, Kalax.0205s0053, Kalax.0669s0013, Kalax.0905s0003, Kalax.0177s0011, Kalax.1017s0013, Kalax.1045s0006, Kalax.0643s0026, Kalax.0854s0013
